# Apoptosis - multiple species - Aricia agestis (brown argus)
KEGG pathway aage04215
Organism: Aricia agestis (brown argus) (Eukaryotes > Animals > Insects > Lepidoptera)
Genes are placed on KEGG's reference pathway by orthology. The organism may not use every step.
Class: Cellular Processes > Cell growth and death

Interactions and regulation (reference wiring, genes placed by orthology):
  Key: -> activation, -| inhibition, => induced expression, =| repressed expression, --- binding, -+- dissociation, ..> indirect effect, -/- lost interaction, ... state change.
  121731344 [FADD] -> Dredd
  Dredd -> ICE/Caspase1
  HtrA2 -| Diap2/Det
  Diap2/Det -| ICE/Caspase1
  Septin4 -| Diap2/Det
  wgn -> bsk (indirect effect)
  Iap -| ICE/Caspase1
  Iap -| Dronc (ubiquitination)
  Dronc -> ICE/Caspase1

Genes:
  121731344: uncharacterized protein LOC121731344 [K02373]
  Dredd (121732061): caspase-8 [K04398; EC 3.4.22.61]
  ICE (121731046): caspase-like isoform X1 [K04397; EC 3.4.22.60]
  Caspase1 (121731987): caspase-1-like [K04397; EC 3.4.22.60]
  121735550: cytochrome c [K08738]
  HtrA2 (121737846): uncharacterized protein LOC121737846 [K08669; EC 3.4.21.108]
  Septin4 (121733453): septin-2 isoform X1 [K16943]
  Diap2 (121733721): baculoviral IAP repeat-containing protein 2 isoform X1 [K16060]
  Det (121732700): baculoviral IAP repeat-containing protein 5 [K08731]
  wgn (121728887): tumor necrosis factor receptor superfamily member wengen [K16679]
  bsk (121735340): stress-activated protein kinase JNK isoform X1 [K04440; EC 2.7.11.24]
  Dronc (121731458): caspase-3 [K20009; EC 3.4.22.-]
  Iap (121733704): baculoviral IAP repeat-containing protein 2 isoform X1 [K16061]
  Atg6 (121737950): beclin-1-like protein [K08334]
  Bruce (121725892): baculoviral IAP repeat-containing protein 6 isoform X1 [K10586; EC 2.3.2.23]
